IMP biosynthesis via de novo pathway in Dysgonomonas gadei ATCC BAA-286

Class: Purine metabolism. Proteins placed by automatic annotation (unreviewed entries).

Sub-pathway: IMP from 5-formamido-1-(5-phospho-D-ribosyl)imidazole-4-carboxamide
Step 1 of 1: IMP cyclohydrolase (EC 3.5.4.10); phosphoribosylaminoimidazolecarboxamide formyltransferase (EC 2.1.2.3). Genes: purH (HMPREF9455_00661, F5IU94)
  IMP + H2O = 5-formamido-1-(5-phospho-D-ribosyl)imidazole-4-carboxamide [RHEA:18445]
  (6R)-10-formyltetrahydrofolate + 5-amino-1-(5-phospho-beta-D-ribosyl)imidazole-4-carboxamide = 5-formamido-1-(5-phospho-D-ribosyl)imidazole-4-carboxamide + (6S)-5,6,7,8-tetrahydrofolate [RHEA:22192]

Sub-pathway: N(1)-(5-phospho-D-ribosyl)glycinamide from 5-phospho-alpha-D-ribose 1-diphosphate
Step 1 of 2: amidophosphoribosyltransferase (EC 2.4.2.14). Genes: HMPREF9455_03982 (F5J3R5)
  5-phospho-beta-D-ribosylamine + L-glutamate + diphosphate = 5-phospho-alpha-D-ribose 1-diphosphate + L-glutamine + H2O [RHEA:14905]
Step 2 of 2: phosphoribosylamine--glycine ligase (EC 6.3.4.13). Genes: purD (HMPREF9455_01173, F5IUM3)
  5-phospho-beta-D-ribosylamine + glycine + ATP = N(1)-(5-phospho-beta-D-ribosyl)glycinamide + ADP + phosphate + H(+) [RHEA:17453]

Sub-pathway: N(2)-formyl-N(1)-(5-phospho-D-ribosyl)glycinamide from N(1)-(5-phospho-D-ribosyl)glycinamide (10-formyl THF route)
Step 1 of 1: phosphoribosylglycinamide formyltransferase 1 (EC 2.1.2.2). Genes: purN (HMPREF9455_01334, F5IV34)
  N(1)-(5-phospho-beta-D-ribosyl)glycinamide + (6R)-10-formyltetrahydrofolate = N(2)-formyl-N(1)-(5-phospho-beta-D-ribosyl)glycinamide + (6S)-5,6,7,8-tetrahydrofolate + H(+) [RHEA:15053]

Sub-pathway: 5-amino-1-(5-phospho-D-ribosyl)imidazole from N(2)-formyl-N(1)-(5-phospho-D-ribosyl)glycinamide
Step 1 of 2: phosphoribosylformylglycinamidine synthase (EC 6.3.5.3). Genes: purL (HMPREF9455_00911, F5IVL1)
  N(2)-formyl-N(1)-(5-phospho-beta-D-ribosyl)glycinamide + L-glutamine + ATP + H2O = 2-formamido-N(1)-(5-O-phospho-beta-D-ribosyl)acetamidine + L-glutamate + ADP + phosphate + H(+) [RHEA:17129]
Step 2 of 2: phosphoribosylformylglycinamidine cyclo-ligase (EC 6.3.3.1). Genes: HMPREF9455_00685 (F5IUB8)
  2-formamido-N(1)-(5-O-phospho-beta-D-ribosyl)acetamidine + ATP = 5-amino-1-(5-phospho-beta-D-ribosyl)imidazole + ADP + phosphate + H(+) [RHEA:23032]

Sub-pathway: 5-amino-1-(5-phospho-D-ribosyl)imidazole-4-carboxylate from 5-amino-1-(5-phospho-D-ribosyl)imidazole (N5-CAIR route)
Step 2 of 2: 5-(carboxyamino)imidazole ribonucleotide mutase (EC 5.4.99.18). Genes: purE (HMPREF9455_03296, F5J1S9)
  5-carboxyamino-1-(5-phospho-D-ribosyl)imidazole + H(+) = 5-amino-1-(5-phospho-D-ribosyl)imidazole-4-carboxylate [RHEA:13193]

Sub-pathway: 5-amino-1-(5-phospho-D-ribosyl)imidazole-4-carboxamide from 5-amino-1-(5-phospho-D-ribosyl)imidazole-4-carboxylate
Step 1 of 2: phosphoribosylaminoimidazolesuccinocarboxamide synthase (EC 6.3.2.6). Genes: purC (HMPREF9455_03265, F5J1P8)
  5-amino-1-(5-phospho-D-ribosyl)imidazole-4-carboxylate + L-aspartate + ATP = (2S)-2-[5-amino-1-(5-phospho-beta-D-ribosyl)imidazole-4-carboxamido]succinate + ADP + phosphate + 2 H(+) [RHEA:22628]
Step 2 of 2: adenylosuccinate lyase (EC 4.3.2.2). Genes: HMPREF9455_01297 (F5IUZ7)
  (2S)-2-[5-amino-1-(5-phospho-beta-D-ribosyl)imidazole-4-carboxamido]succinate = 5-amino-1-(5-phospho-beta-D-ribosyl)imidazole-4-carboxamide + fumarate [RHEA:23920]
  N(6)-(1,2-dicarboxyethyl)-AMP = fumarate + AMP [RHEA:16853]

Sub-pathway: formate from 10-formyl-5,6,7,8-tetrahydrofolate
Step 1 of 1: formyltetrahydrofolate deformylase (EC 3.5.1.10). Genes: purU (HMPREF9455_02002, F5IY35)
  (6R)-10-formyltetrahydrofolate + H2O = (6S)-5,6,7,8-tetrahydrofolate + formate + H(+) [RHEA:19833]
